Biotin biosynthesis in Lacibacter luteus

Class: Cofactor biosynthesis. Proteins placed by automatic annotation (unreviewed entries).

Sub-pathway: biotin from 7,8-diaminononanoate
Step 2 of 2: biotin synthase (EC 2.8.1.6). Genes: bioB (ESA94_02455, A0A4Q1CMQ6)
  (4R,5S)-dethiobiotin + (sulfur carrier)-SH + 2 reduced [2Fe-2S]-[ferredoxin] + 2 S-adenosyl-L-methionine = (sulfur carrier)-H + biotin + 2 5'-deoxyadenosine + 2 L-methionine + 2 oxidized [2Fe-2S]-[ferredoxin] [RHEA:22060]
